Organism: Succiniclasticum ruminis. Proteins placed by automatic annotation (unreviewed entries).

Sub-pathway: lipid IV(A) from (3R)-3-hydroxytetradecanoyl-[acyl-carrier-protein] and UDP-N-acetyl-alpha-D-glucosamine
Step 1 of 6: acyl-[acyl-carrier-protein]--UDP-N-acetylglucosamine O-acyltransferase (EC 2.3.1.129). Genes: lpxA (SAMN04487864_101309, A0A1G6HXJ0)
  a (3R)-hydroxyacyl-[ACP] + UDP-N-acetyl-alpha-D-glucosamine = a UDP-3-O-[(3R)-3-hydroxyacyl]-N-acetyl-alpha-D-glucosamine + holo-[ACP] [RHEA:67812]
Step 2 of 6: UDP-3-O-acyl-N-acetylglucosamine deacetylase (EC 3.5.1.108). Genes: lpxC (SAMN04487864_101307, A0A1G6HX71)
  a UDP-3-O-[(3R)-3-hydroxyacyl]-N-acetyl-alpha-D-glucosamine + H2O = a UDP-3-O-[(3R)-3-hydroxyacyl]-alpha-D-glucosamine + acetate [RHEA:67816]
Step 6 of 6: tetraacyldisaccharide 4'-kinase (EC 2.7.1.130). Genes: lpxK (SAMN04487864_101313, A0A1G6HXK9)
  a lipid A disaccharide + ATP = a lipid IVA + ADP + H(+) [RHEA:67840]

Pathway: lipid IV(A) biosynthesis (glycolipid biosynthesis) in Succiniclasticum ruminis.
